MapMan bin: RNA biosynthesis > RNA polymerase II-dependent transcription > transcription initiation > TFIIe basal transcription factor heterodimer > subunit beta
Species: Marchantia polymorpha
Database: MapMan bin assignment (MapMan store resource 538)
Identifier: 15.3.3.3.2
Parent bin: RNA biosynthesis > RNA polymerase II-dependent transcription > transcription initiation > TFIIe basal transcription factor heterodimer

Genes assigned to this bin (1):
- mapoly0033s0069
